Urea degradation in Mycolicibacterium chlorophenolicum

Class: Nitrogen metabolism. Proteins placed by automatic annotation (unreviewed entries).

Sub-pathway: CO(2) and NH(3) from urea (urease route)
Step 1 of 1: urease (EC 3.5.1.5). Genes: ureA (MCHLDSM_01329, A0A0J6WJL4), ureB (MCHLDSM_01328, A0A0J6WKF5), ureC (MCHLDSM_01327, A0A0J6ZBW6)
  urea + 2 H2O + H(+) = hydrogencarbonate + 2 NH4(+) [RHEA:20557]
